One subsystem of EMBL GEMs Mycobacterium doricum DSM 44339, a genome-scale metabolic model of Mycobacterium doricum DSM 44339: 19 reactions and 19 genes.
The model file names no subsystems; reactions are grouped by the subsystem or pathway that their identifiers have in BiGG, VMH, KEGG or MetaCyc, so a group may be only a fragment of its pathway.

1. 3-deoxy-D-arabino-heptulosonate 7-phosphate synthetase, EC 2.5.1.54
   D-Erythrose 4-phosphate + H2O + Phosphoenolpyruvate → 2-Dehydro-3-deoxy-D-arabino-heptonate 7-phosphate + Phosphate  (cytosol)
   Genes: WP_085191211.1 or WP_085192331.1

2. 3-dehydroquinate synthase, EC 4.2.3.4
   2-Dehydro-3-deoxy-D-arabino-heptonate 7-phosphate → 3-Dehydroquinate + Phosphate  (cytosol)
   Genes: WP_085190769.1

3. 3-dehydroquinate dehydratase, irreversible, EC 4.2.1.10
   3-Dehydroquinate → 3-Dehydroshikimate + H2O  (cytosol)
   Genes: WP_085190767.1

4. Shikimate dehydrogenase, EC 1.1.1.282
   3-Dehydroshikimate + H+ + NADPH ⇌ NADP+ + Shikimate  (cytosol)
   Genes: WP_085190772.1

5. Shikimate kinase, EC 2.7.1.71
   ATP + Shikimate → ADP + H+ + Shikimate 5-phosphate  (cytosol)
   Genes: WP_085190771.1

6. 3-phosphoshikimate 1-carboxyvinyltransferase, EC 2.5.1.19
   Phosphoenolpyruvate + Shikimate 5-phosphate ⇌ 5-O-(1-Carboxyvinyl)-3-phosphoshikimate + Phosphate  (cytosol)
   Genes: WP_085190093.1

7. Chorismate synthase, EC 4.2.3.5
   5-O-(1-Carboxyvinyl)-3-phosphoshikimate → Chorismate + Phosphate  (cytosol)
   Genes: WP_085191133.1

8. Anthranilate synthase, EC 4.1.3.27
   Chorismate + L-Glutamine → Anthranilate + L-Glutamate + H+ + Pyruvate  (cytosol)
   Genes: WP_085187957.1 or WP_099050221.1

9. Anthranilate phosphoribosyltransferase, EC 2.4.2.18
   Anthranilate + 5-Phospho-alpha-D-ribose 1-diphosphate → Diphosphate + N-(5-Phospho-D-ribosyl)anthranilate  (cytosol)
   Genes: WP_099050234.1

10. Phosphoribosylanthranilate isomerase (irreversible), EC 5.3.1.24
   N-(5-Phospho-D-ribosyl)anthranilate → 1-(2-Carboxyphenylamino)-1-deoxy-D-ribulose 5-phosphate  (cytosol)
   Genes: WP_085187954.1

11. Indole-3-glycerol-phosphate synthase, EC 4.1.1.48
   1-(2-Carboxyphenylamino)-1-deoxy-D-ribulose 5-phosphate + H+ → C'-(3-Indolyl)-glycerol 3-phosphate + CO2 + H2O  (cytosol)
   Genes: WP_085187812.1

12. Tryptophan synthase (indoleglycerol phosphate), EC 4.2.1.20
   C'-(3-Indolyl)-glycerol 3-phosphate + L-Serine → Glyceraldehyde 3-phosphate + H2O + L-Tryptophan  (cytosol)
   Genes: WP_085187815.1 and WP_085187817.1

13. Tryptophan synthase (indoleglycerol phosphate), EC 4.2.1.20
   C'-(3-Indolyl)-glycerol 3-phosphate → Glyceraldehyde 3-phosphate + Indole  (cytosol)
   Genes: WP_085187815.1 and WP_085187817.1

14. Tryptophan synthase (indole), EC 4.2.1.20
   Indole + L-Serine → H2O + L-Tryptophan  (cytosol)
   Genes: WP_085187815.1 and WP_085187817.1

15. Phenylalanine transaminase, EC 2.6.1.9
   2-Oxoglutarate + L-Phenylalanine ⇌ L-Glutamate + Phenylpyruvate  (cytosol)
   Genes: WP_085189017.1 or WP_085189277.1

16. Tyrosine transaminase, EC 2.6.1.1, 2.6.1.5, 2.6.1.57
   2-Oxoglutarate + L-Tyrosine ⇌ 3-(4-Hydroxyphenyl)pyruvate + L-Glutamate  (cytosol)
   Genes: WP_085189017.1 or WP_085189277.1

17. Chorismate mutase, EC 5.4.99.5
   Chorismate → Prephenate  (cytosol)

18. Prephenate dehydrogenase, EC 1.3.1.12
   NAD+ + Prephenate → 3-(4-Hydroxyphenyl)pyruvate + CO2 + NADH  (cytosol)
   Genes: WP_099050266.1

19. Prephenate dehydratase, EC 4.2.1.91
   H+ + Prephenate → CO2 + H2O + Phenylpyruvate  (cytosol)
   Genes: WP_085188715.1

Genes: WP_099050234.1, WP_085187957.1, WP_099050221.1, WP_085191133.1, WP_085191211.1, WP_085192331.1, WP_085190769.1, WP_085190767.1, WP_085187812.1, WP_085189017.1, WP_085189277.1, WP_099050266.1, WP_085188715.1, WP_085187954.1, WP_085190093.1, WP_085190772.1, WP_085190771.1, WP_085187815.1, WP_085187817.1

Subsystem: Tyrosine, Tryptophan, and Phenylalanine Metabolism